Organism: Triticum turgidum
Source: MapMan bin assignment (PLAZA 5.0)

Genes assigned to this bin (2):
- TRITD7Bv1G044980
- TRITD7Av1G069250

MapMan bin: Protein homeostasis > protein quality control > smallHsp holdase chaperone activities > class-PX protein
Identifier: 19.1.8.10
Parent bin: Protein homeostasis > protein quality control > smallHsp holdase chaperone activities
